Lipid metabolism > galactolipid and sulfolipid biosynthesis > UDP-sulfoquinovose:DAG sulfoquinovosyltransferase
Asparagus officinalis, MapMan bin assignment (PLAZA 5.0)

Identifier: 5.3.7
Parent bin: Lipid metabolism > galactolipid and sulfolipid biosynthesis

Genes assigned to this bin (3):
- evm.TU.AsparagusV1_02.26.V1.1
- evm.TU.AsparagusV1_07.12.V1.1
- evm.TU.AsparagusV1_09.1503.V1.1
